EMBL GEMs Ktedonobacter racemifer DSM 44963 SOSP1 21: Vitamins and Cofactor Biosynthesis
Organism: Ktedonobacter racemifer DSM 44963 SOSP1 21
5 reactions and 6 genes.
The model file names no subsystems; reactions are grouped by the subsystem or pathway that their identifiers have in BiGG, VMH, KEGG or MetaCyc, so a group may be only a fragment of its pathway.

- CoA + H2O → 2 H+ + Pantetheine 4'-phosphate + Adenosine 3',5'-bisphosphate in the cytosol. Acyl Carrier Protein Synthase (EC 3.6.1.-), encoded by WP_007906500.1.
- FADH2 + H+ + 5,10-Methylenetetrahydrofolate → 5-Methyltetrahydrofolate + FAD in the cytosol. 5,10-methylenetetrahydrofolate reductase (FADH2) (EC 1.7.99.5), encoded by WP_007910951.1.
- D-4'-Phosphopantothenate + CTP + L-Cysteine → N-((R)-4-Phosphopantothenoyl)-L-cysteine + CDP + H+ + Phosphate in the cytosol. Phosphopantothenate-cysteine ligase (EC 6.3.2.5), encoded by WP_007908648.1 or WP_007922753.1.
- 2 S-Adenosyl-L-methionine + Coproporphyrinogen III + 2 NADPH + 2 Ferredoxin (oxidized form 4:2) → 2 CO2 + 2 5'-Deoxyadenosine + 2 H+ + 2 L-Methionine + 2 NADP+ + Protoporphyrinogen IX + 2 Ferredoxin (reduced form 4:2) in the cytosol. Oxygen Independent coproporphyrinogen-III oxidase, encoded by WP_083814660.1.
- 2-C-methyl-D-erythritol 2,4-cyclodiphosphate + H+ + Ferredoxin (reduced form 4:2) → 1-hydroxy-2-methyl-2-(E)-butenyl 4-diphosphate + H2O + Ferredoxin (oxidized form 4:2) in the cytosol. 2C-methyl-D-erythritol 2,4 cyclodiphosphate dehydratase, encoded by WP_007910817.1.